Brassinosteroid biosynthesis in Volvox reticuliferus

Class: Plant hormone biosynthesis. Proteins placed by automatic annotation (unreviewed entries).

Member: 3-oxo-5alpha-steroid 4-dehydrogenase (NADP(+)) (EC 1.3.1.22). Genes: Vretifemale_5975 (A0A8J4G6P3)
  a 3-oxo-5alpha-steroid + NADP(+) = a 3-oxo-Delta(4)-steroid + NADPH + H(+) [RHEA:54384]
